Lipid IV(A) biosynthesis in Saprolegnia parasitica CBS 223.65

Class: Glycolipid biosynthesis. Proteins placed by automatic annotation (unreviewed entries).

Sub-pathway: lipid IV(A) from (3R)-3-hydroxytetradecanoyl-[acyl-carrier-protein] and UDP-N-acetyl-alpha-D-glucosamine
Step 2 of 6: UDP-3-O-acyl-N-acetylglucosamine deacetylase (EC 3.5.1.108). Genes: SPRG_05729 (A0A067CED7)
  a UDP-3-O-[(3R)-3-hydroxyacyl]-N-acetyl-alpha-D-glucosamine + H2O = a UDP-3-O-[(3R)-3-hydroxyacyl]-alpha-D-glucosamine + acetate [RHEA:67816]

Not placed at a step:
Other members. Genes: SPRG_20113 (A0A067CQA4)
